AGORA2 Streptococcus sanguinis SK1057: genome-scale metabolic model of Streptococcus sanguinis SK1057 (version 2.01)
AGORA2 reconstructs the metabolism of human-associated microbes: drafts from KBase/ModelSEED refined with the DEMETER pipeline (Heinken et al. 2023, PMID 36658342).

The model has 1507 reactions, 1458 metabolites and 1030 genes. Metabolites by compartment: cytosol 1317, extracellular space 141.

Subsystems (reactions, genes):
- Glycerophospholipid metabolism: 200, 51
- Exchange/demand reaction: 153, 121
- Transport, extracellular: 141, 118
- Fatty acid synthesis: 105, 5
- Cell wall biosynthesis: 62, 40
- Nucleotide interconversion: 60, 47
- Glycolysis/gluconeogenesis: 33, 51
- Xenobiotics metabolism: 32, 27
- Vitamin B12 metabolism: 30, 26
- Folate metabolism: 29, 38
- Valine, leucine, and isoleucine metabolism: 26, 19
- Methionine and cysteine metabolism: 26, 39
- Pyruvate metabolism: 23, 41
- Pyrimidine synthesis: 22, 18
- Aminosugar metabolism: 21, 30
- Arginine and proline metabolism: 20, 22
- Peptide metabolism: 19, 4
- Starch and sucrose metabolism: 18, 15
- Histidine metabolism: 17, 24
- Pyrimidine catabolism: 17, 22
- Ubiquinone and other terpenoid-quinone biosynthesis: 16, 2
- Flavonoid, isoflavonoid, and polyphenol metabolism: 16, 16
- Phenylalanine metabolism: 16, 23
- Pentose phosphate pathway: 16, 20
- Fructose and mannose metabolism: 15, 24
- Purine catabolism: 14, 17
- Tryptophan metabolism: 14, 19
- Pentose and glucuronate interconversions: 14, 18
- NAD metabolism: 14, 18
- Galactose metabolism: 13, 20
- Glycine, serine, alanine, and threonine metabolism: 13, 18
- Reactions with no subsystem: 13, 13
- Purine synthesis: 11, 11
- Lysine metabolism: 10, 11
- CoA synthesis: 10, 12
- Propanoate metabolism: 9, 21
- Vitamin B6 metabolism: 9, 10
- Alanine and aspartate metabolism: 9, 9
- Urea cycle: 8, 7
- Glutamate metabolism: 8, 9
- Tyrosine metabolism: 7, 19
- Sphingolipid metabolism: 7, 9
- Heme synthesis: 7, 8
- Inositol phosphate metabolism: 7, 8
- Squalene and cholesterol synthesis: 7, 16
- Miscellaneous: 7, 12
- Beta-alanine metabolism: 6, 11
- Plant polysaccharide degradation: 6, 6
- Butanoate metabolism: 6, 8
- Sulfur metabolism: 6, 11
- Citric acid cycle: 6, 7
- Glutathione metabolism: 6, 6
- Vitamin B2 metabolism: 6, 12
- Terpenoid backbone biosynthesis: 6, 4
- Thiamine metabolism: 6, 11
- N-glycan degradation: 5, 8
- Cholesterol metabolism: 5, 5
- Glyoxylate and dicarboxylate metabolism: 5, 7
- O-glycan degradation: 5, 4
- Fatty acid oxidation: 4, 6
- Nucleotide salvage pathway: 4, 7
- Biotin metabolism: 4, 5
- Phenylpropanoid biosynthesis: 4, 2
- Drug metabolism: 4, 2
- Nucleotide sugar metabolism: 4, 9
- Vitamin A metabolism: 4, 8
- Unassigned: 4, 7
- Benzoate degradation: 3, 5
- Zeatin biosynthesis: 3, 3
- Aminobenzoate degradation: 3, 4
- Tetrahydrobiopterin metabolism: 3, 2
- Steroid metabolism: 2, 3
- Atrazine degradation: 2, 4
- C5-branched dibasic acid metabolism: 2, 4
- Ascorbate and aldarate metabolism: 2, 4
- Bile acid metabolism: 2, 3
- tRNA Charging: 2, 3
- Geraniol degradation: 2, 4
- Xylene degradation: 2, 1
- Lipopolysaccharide biosynthesis: 2, 3
- Histone phosphorylation: 2, 5
- Limonene and pinene degradation: 2, 2
- ROS detoxification: 2, 5
- Taurine and hypotaurine metabolism: 2, 2
- Others: 2, 7
- Carbon fixation pathways in prokaryotes: 1, 1
- Toluene degradation: 1, 1
- Nicotine degradation: 1, 1
- Heparan sulfate degradation: 1, 1
- Glycosphingolipid metabolism: 1, 4
- Arachidonic acid metabolism: 1, 1
- Biosynthesis of siderophore group nonribosomal peptides: 1, 4
- Primary amine metabolism: 1, 2
- Oxalate metabolism: 1, 1
- Cyanoamino acid metabolism: 1, 2
- Oxidative phosphorylation: 1, 2
- Lipoate metabolism: 1, 1
- Isoquinoline alkaloid biosynthesis: 1, 1
- Carbon fixation in photosynthetic organisms: 1, 1
- Selenoamino acid metabolism: 1, 4
- CoA catabolism: 1, 1
- Bile acid synthesis: 1, 5